Organism: Homo sapiens
Evidence: text mining, prediction, high-throughput screens or automatic expansion of pathway diagrams; not curated as such by hand

Text-mined or predicted regulation:
- RUNX1 (Runt-related transcription factor 1) induces transcription of [this gene product] [ExTRI, PAZAR, DoRothEA confidence D; PMID 15489901, 15735013, 17692541, 9447981]
- NCOR2 (Nuclear receptor corepressor 2) induces transcription of [this gene product] [ExTRI; PMID 10688654, 24130502]
- ZBTB16 (Zinc finger and BTB domain-containing protein 16) induces transcription of [this gene product] [ExTRI; PMID 10688654, 11090081]
- DNMT1 (DNA (cytosine-5)-methyltransferase 1) induces transcription of [this gene product] [ExTRI; PMID 15735013]
- GFI1 (Zinc finger protein Gfi-1) induces transcription of [this gene product] [ExTRI; PMID 12874834]
- GFI1B (Zinc finger protein Gfi-1b) induces transcription of [this gene product] [ExTRI; PMID 12874834]
- HIF1A (Hypoxia-inducible factor 1-alpha) induces transcription of [this gene product] [ExTRI, ReMap, DoRothEA confidence D; PMID 17289019]
- NCOR1 (Nuclear receptor corepressor 1) induces transcription of [this gene product] [ExTRI; PMID 10688654]
- Transcription factors without a cited paper, each regulates transcription of [this gene product]: CTCF, EGR1, FOS, FOXA1, GATA2, GATA3, PRDM14, STAT1, TFAP2C, TP53 [PAZAR, DoRothEA confidence D]; E2F7, EOMES, KLF3, MYCN, NCOA3, PDX1, POU4F2, RUNX2, SOX2, TWIST1 [ReMap, DoRothEA confidence D]; NANOG, POU5F1 [HOCOMOCO, ReMap, DoRothEA confidence C]; PBX3 [ARACNe-GTEx, ReMap, DoRothEA confidence C]; VDR [HOCOMOCO, PAZAR, DoRothEA confidence C]
- Phosphorylation at Thr591 by PAK1 [PhosphoNetworks]
- Phosphorylation at Thr592 by AKT1 [PhosphoNetworks]; PRKACA [PhosphoNetworks]

Target: RUNX1T1
Identifier: Q06455
Protein name: Protein CBFA2T1